Tetrahydrofolate biosynthesis in Brevibacillus laterosporus

Class: Cofactor biosynthesis. Proteins placed by automatic annotation (unreviewed entries).

Sub-pathway: 2-amino-4-hydroxy-6-hydroxymethyl-7,8-dihydropteridine diphosphate from 7,8-dihydroneopterin triphosphate
Step 3 of 4: dihydroneopterin aldolase (EC 4.1.2.25). Genes: folB (EEL30_06790, A0A502IYS3)
  7,8-dihydroneopterin = 6-hydroxymethyl-7,8-dihydropterin + glycolaldehyde [RHEA:10540]
Step 4 of 4: 2-amino-4-hydroxy-6-hydroxymethyldihydropteridine diphosphokinase (EC 2.7.6.3). Genes: folK (EEL30_06795, A0A502IVD8)
  6-hydroxymethyl-7,8-dihydropterin + ATP = (7,8-dihydropterin-6-yl)methyl diphosphate + AMP + H(+) [RHEA:11412]

Sub-pathway: 7,8-dihydrofolate from 2-amino-4-hydroxy-6-hydroxymethyl-7,8-dihydropteridine diphosphate and 4-aminobenzoate
Step 1 of 2: dihydropteroate synthase (EC 2.5.1.15). Genes: folP (EEL30_06785, A0A518V532)
  (7,8-dihydropterin-6-yl)methyl diphosphate + 4-aminobenzoate = 7,8-dihydropteroate + diphosphate [RHEA:19949]

Sub-pathway: 5,6,7,8-tetrahydrofolate from 7,8-dihydrofolate
Step 1 of 1: dihydrofolate reductase (EC 1.5.1.3). Genes: EEL30_21160 (A0A518VC53)
  (6S)-5,6,7,8-tetrahydrofolate + NADP(+) = 7,8-dihydrofolate + NADPH + H(+) [RHEA:15009]
